EMBL GEMs Gordonia malaquae NBRC 108250: Amino Acid Metabolism
Organism: Gordonia malaquae NBRC 108250
3 reactions and 5 genes.
The model file names no subsystems; reactions are grouped by the subsystem or pathway that their identifiers have in BiGG, VMH, KEGG or MetaCyc, so a group may be only a fragment of its pathway.

1. Pyridoxal-5-phosphate synthase (PLPS)
   Glyceraldehyde 3-phosphate + L-Glutamine + Alpha-D-Ribose 5-phosphate => L-Glutamate + H+ + 3 H2O + Phosphate + Pyridoxal 5'-phosphate  (cytosol)
   Genes: WP_008378038.1 and WP_008378058.1

2. Ornithine transacetylase (ORNTAC), EC 2.3.1.35
   N2-Acetyl-L-ornithine + L-Glutamate <=> N-Acetyl-L-glutamate + Ornithine  (cytosol)
   Genes: WP_008379881.1 or WP_085950673.1

3. PUTA3, EC 1.2.1.88
   L-Glutamate 5-semialdehyde + H2O + NAD+ => L-Glutamate + 2 H+ + NADH  (cytosol)
   Genes: WP_008379836.1

Genes: WP_008379881.1, WP_085950673.1, WP_008378038.1, WP_008378058.1, WP_008379836.1